Dimethylallyl diphosphate biosynthesis in Leucothrix pacifica

Class: Isoprenoid biosynthesis. Proteins placed by automatic annotation (unreviewed entries).

Sub-pathway: dimethylallyl diphosphate from (2E)-4-hydroxy-3-methylbutenyl diphosphate
Step 1 of 1: 4-hydroxy-3-methylbut-2-enyl diphosphate reductase (EC 1.17.7.4). Genes: ispH (DKW60_04040, A0A317CR20)
  dimethylallyl diphosphate + 2 oxidized [2Fe-2S]-[ferredoxin] + H2O = (2E)-4-hydroxy-3-methylbut-2-enyl diphosphate + 2 reduced [2Fe-2S]-[ferredoxin] + 2 H(+) [RHEA:24825]
  isopentenyl diphosphate + 2 oxidized [2Fe-2S]-[ferredoxin] + H2O = (2E)-4-hydroxy-3-methylbut-2-enyl diphosphate + 2 reduced [2Fe-2S]-[ferredoxin] + 2 H(+) [RHEA:24488]
